# Borreliella burgdorferi K90

Carbohydrate-active enzymes of this genome, by CAZy family (locus or protein name [GenBank protein]).
Taxonomy ID: 139
Lineage: cellular organisms; Bacteria; Pseudomonadati; Spirochaetota; Spirochaetia; Spirochaetales; Borreliaceae; Borreliella
Glycoside Hydrolases (GH) in 9 proteins; GlycosylTransferases (GT) in 8 proteins; Carbohydrate Esterases (CE) in 1 proteins; Carbohydrate-Binding Modules (CBM) in 3 proteins

GH3
  FIT48_00002 [CAP3155256.1]
  FIT48_00623 (BglX) [CAP3191853.1]
GH23
  FIT48_00258 (MltE) [CAP3171310.1]
GH63
  FIT48_00375 (TreA) [CAP3178374.1]
GH77
  FIT48_00162 [CAP3165160.1]
GH170
  FIT48_01335 [CAP3232038.1]
GHnc
  FIT48_00741 (RlpA) [CAP3198514.1]
  FIT48_00715 (MltG) [CAP3196875.1]
  FIT48_00527 [CAP3186585.1]
GT2
  FIT48_00571 (WcaA) [CAP3189010.1]
  FIT48_00190 (LapB) [CAP3166906.1]
GT4
  FIT48_00451 (RfaB) [CAP3182504.1]
GT28
  FIT48_00773 (MurG) [CAP3200314.1]
GT51
  FIT48_00738 (MrcA) [CAP3198342.1]
GT119
  FIT48_00725 (RodA) [CAP3197451.1]
  FIT48_00301 (FtsW) [CAP3174227.1]
GTnc
  FIT48_00670 [CAP3194433.1]
CE9
  FIT48_00147 (NagA) [CAP3164456.1]
CBM50
  FIT48_00768 (NlpD) [CAP3200025.1]
CBM50+CBM50
  FIT48_00261 (LysM) [CAP3171463.1]
CBM50+CBM50+CBM50+CBM50+CBM50
  FIT48_00629 (LysM) [CAP3192177.1]